Pathway: Valine, leucine and isoleucine biosynthesis - Stanieria sp. NIES-3757
KEGG pathway stan00290
Organism: Stanieria sp. NIES-3757 (Prokaryotes > Bacteria > Cyanobacteriota > Stanieria)
Projected from a reference pathway through KEGG orthologs, so not all of it need apply to this organism.
Class: Metabolism > Amino acid metabolism

[Valine/isoleucine biosynthesis, pyruvate => valine / 2-oxobutanoate => isoleucine (module M00019, complete in this genome)]
1) Pyruvate => (S)-2-Acetolactate. (S)-2-Acetolactate + CO2 <=> 2 Pyruvate (R00226, EC 2.2.1.6). Catalysed by acetolactate synthase I/II/III large subunit: STA3757_23880, ilvG (STA3757_37300); acetolactate synthase I/III small subunit: ilvN (STA3757_24540).
2) (S)-2-Acetolactate <=> 3-Hydroxy-3-methyl-2-oxobutanoic acid (R05071, EC 1.1.1.86). Catalysed by ketol-acid reductoisomerase: STA3757_13010.
3) 3-Hydroxy-3-methyl-2-oxobutanoic acid <=> (R)-2,3-Dihydroxy-3-methylbutanoate. (R)-2,3-Dihydroxy-3-methylbutanoate + NADP+ <=> 3-Hydroxy-3-methyl-2-oxobutanoic acid + NADPH + H+ (R04440, EC 1.1.1.86). Catalysed by ketol-acid reductoisomerase: STA3757_13010.
Alternative to steps 2-3: (S)-2-Acetolactate => (R)-2,3-Dihydroxy-3-methylbutanoate. (R)-2,3-Dihydroxy-3-methylbutanoate + NADP+ <=> (S)-2-Acetolactate + NADPH + H+ (R04439, EC 1.1.1.86). Catalysed by ketol-acid reductoisomerase: STA3757_13010.
4) (R)-2,3-Dihydroxy-3-methylbutanoate => 3-Methyl-2-oxobutanoic acid. (R)-2,3-Dihydroxy-3-methylbutanoate <=> 3-Methyl-2-oxobutanoic acid + H2O (R04441, EC 4.2.1.9). Catalysed by dihydroxy-acid dehydratase: STA3757_27640.
5) 3-Methyl-2-oxobutanoic acid => L-Valine. L-Valine + 2-Oxoglutarate <=> 3-Methyl-2-oxobutanoic acid + L-Glutamate (R01214, EC 2.6.1.42). Catalysed by branched-chain amino acid aminotransferase: ilvE (STA3757_38080).
6) New starting compound: 2-Oxobutanoate => (S)-2-Aceto-2-hydroxybutanoate. Pyruvate + 2-Oxobutanoate <=> (S)-2-Aceto-2-hydroxybutanoate + CO2 (R08648, EC 2.2.1.6). Catalysed by acetolactate synthase I/II/III large subunit: STA3757_23880, ilvG; acetolactate synthase I/III small subunit: ilvN.
7) (S)-2-Aceto-2-hydroxybutanoate <=> (R)-3-Hydroxy-3-methyl-2-oxopentanoate (R05069, EC 1.1.1.86). Catalysed by ketol-acid reductoisomerase: STA3757_13010.
8) (R)-3-Hydroxy-3-methyl-2-oxopentanoate <=> (R)-2,3-Dihydroxy-3-methylpentanoate. (R)-2,3-Dihydroxy-3-methylpentanoate + NADP+ <=> (R)-3-Hydroxy-3-methyl-2-oxopentanoate + NADPH + H+ (R05068, EC 1.1.1.86). Catalysed by ketol-acid reductoisomerase: STA3757_13010.
9) (R)-2,3-Dihydroxy-3-methylpentanoate => (S)-3-Methyl-2-oxopentanoic acid. (R)-2,3-Dihydroxy-3-methylpentanoate <=> (S)-3-Methyl-2-oxopentanoic acid + H2O (R05070, EC 4.2.1.9). Catalysed by dihydroxy-acid dehydratase: STA3757_27640.
10) (S)-3-Methyl-2-oxopentanoic acid => L-Isoleucine. L-Isoleucine + 2-Oxoglutarate <=> (S)-3-Methyl-2-oxopentanoic acid + L-Glutamate (R02199, EC 2.6.1.42). Catalysed by branched-chain amino acid aminotransferase: ilvE.

[Leucine biosynthesis, 2-oxoisovalerate => 2-oxoisocaproate (module M00432, complete in this genome)]
1) 3-Methyl-2-oxobutanoic acid + Acetyl-CoA => alpha-Isopropylmalate. alpha-Isopropylmalate + CoA <=> Acetyl-CoA + 3-Methyl-2-oxobutanoic acid + H2O (R01213, EC 2.3.3.13). Catalysed by 2-isopropylmalate synthase: STA3757_13950, leuI (STA3757_24980), STA3757_47720.
2) alpha-Isopropylmalate <=> (2R,3S)-3-Isopropylmalate. alpha-Isopropylmalate <=> 2-Isopropylmaleate + H2O (R03968, EC 4.2.1.33). Catalysed by 3-isopropylmalate/(R)-2-methylmalate dehydratase large subunit: leuC (STA3757_29790); 3-isopropylmalate/(R)-2-methylmalate dehydratase small subunit: STA3757_32000, STA3757_41190. Then: (2R,3S)-3-Isopropylmalate <=> 2-Isopropylmaleate + H2O (R04001, EC 4.2.1.33). Catalysed by 3-isopropylmalate/(R)-2-methylmalate dehydratase large subunit: leuC; 3-isopropylmalate/(R)-2-methylmalate dehydratase small subunit: STA3757_32000, STA3757_41190.
3) (2R,3S)-3-Isopropylmalate => 4-Methyl-2-oxopentanoate. (2R,3S)-3-Isopropylmalate + NAD+ <=> (2S)-2-Isopropyl-3-oxosuccinate + NADH + H+ (R04426, EC 1.1.1.85). Catalysed by 3-isopropylmalate dehydrogenase: STA3757_12630. Then: 4-Methyl-2-oxopentanoate + CO2 <=> (2S)-2-Isopropyl-3-oxosuccinate (R01652). Non-enzymatic.

[Isoleucine biosynthesis, pyruvate => 2-oxobutanoate (module M00535, partly present)]
1) Pyruvate => (R)-2-Methylmalate. Reaction R07399. No gene is listed for this step.
2) (R)-2-Methylmalate => 2-Methylmaleate. (R)-2-Methylmalate <=> 2-Methylmaleate + H2O (R03896, EC 4.2.1.35). Catalysed by 3-isopropylmalate/(R)-2-methylmalate dehydratase large subunit: leuC; 3-isopropylmalate/(R)-2-methylmalate dehydratase small subunit: STA3757_32000, STA3757_41190.
3) 2-Methylmaleate => D-erythro-3-Methylmalate. 2-Methylmaleate + H2O <=> D-erythro-3-Methylmalate (R03898, EC 4.2.1.35). Catalysed by 3-isopropylmalate/(R)-2-methylmalate dehydratase large subunit: leuC; 3-isopropylmalate/(R)-2-methylmalate dehydratase small subunit: STA3757_32000, STA3757_41190.
4) D-erythro-3-Methylmalate => 2-Oxobutanoate. 2-Oxobutanoate + CO2 + NADH + H+ <=> D-erythro-3-Methylmalate + NAD+ (R00994, EC 1.1.1.85). Catalysed by 3-isopropylmalate dehydrogenase: STA3757_12630.

[Further reactions]
L-Threonine => 2-Oxobutanoate. L-Threonine <=> 2-Oxobutanoate + Ammonia (R00996, EC 4.3.1.19). Catalysed by threonine dehydratase: ilvA (STA3757_35930), STA3757_48200.
3-Methyl-2-oxobutanoic acid <=> L-Valine. L-Valine + Pyruvate <=> 3-Methyl-2-oxobutanoic acid + L-Alanine (R01215, EC 2.6.1.66). Catalysed by valine--pyruvate aminotransferase: STA3757_45320.
L-Leucine <=> 4-Methyl-2-oxopentanoate. L-Leucine + 2-Oxoglutarate <=> 4-Methyl-2-oxopentanoate + L-Glutamate (R01090, EC 2.6.1.42). Catalysed by branched-chain amino acid aminotransferase: ilvE.

[Modules complete in this genome]
Valine/isoleucine biosynthesis, pyruvate => valine / 2-oxobutanoate => isoleucine (M00019)
Isoleucine biosynthesis, threonine => 2-oxobutanoate => isoleucine (M00570)
Leucine biosynthesis, 2-oxoisovalerate => 2-oxoisocaproate (M00432)
